# Tyrosine metabolism - Rhizorhabdus dicambivorans
KEGG pathway rdi00350
Organism: Rhizorhabdus dicambivorans (Prokaryotes > Bacteria > Alphaproteobacteria > Rhizorhabdus)
The steps and any description are KEGG's general ones. This genome's genes are matched to them by orthology.
Class: Metabolism > Amino acid metabolism

## Tyrosine degradation, tyrosine => homogentisate (module M00044, complete in this genome)
Step 1: L-Tyrosine <=> 3-(4-Hydroxyphenyl)pyruvate. L-Tyrosine + 2-Oxoglutarate <=> 3-(4-Hydroxyphenyl)pyruvate + L-Glutamate (R00734, EC 2.6.1.1, 2.6.1.57, 2.6.1.9). Catalysed by aspartate aminotransferase: CMV14_20840, CMV14_21665; histidinol-phosphate aminotransferase: CMV14_00875; aromatic-amino-acid transaminase: CMV14_09725.
Step 2: 3-(4-Hydroxyphenyl)pyruvate => Homogentisate. 3-(4-Hydroxyphenyl)pyruvate + Oxygen <=> Homogentisate + CO2 (R02521, EC 1.13.11.27). Catalysed by 4-hydroxyphenylpyruvate dioxygenase: hppD (CMV14_23165).
Step 3: Homogentisate => 4-Maleylacetoacetate. Homogentisate + Oxygen <=> 4-Maleylacetoacetate (R02519, EC 1.13.11.5). Catalysed by homogentisate 1,2-dioxygenase: CMV14_23170.
Step 4: 4-Maleylacetoacetate <=> 4-Fumarylacetoacetate (R03181, EC 5.2.1.2). Catalysed by maleylacetoacetate isomerase: maiA (CMV14_03415).
Step 5: 4-Fumarylacetoacetate => Acetoacetate + Fumarate. Acetoacetate + Fumarate <=> 4-Fumarylacetoacetate + H2O (R01364, EC 3.7.1.2). Catalysed by fumarylacetoacetase: fahA (CMV14_23175).

## Further reactions
  2-Hydroxy-5-carboxymethylmuconate semialdehyde <=> 5-Carboxymethyl-2-hydroxymuconate. 2-Hydroxy-5-carboxymethylmuconate semialdehyde + NAD+ + H2O <=> 5-Carboxymethyl-2-hydroxymuconate + NADH + H+ (R04418, EC 1.1.1.312). Catalysed by 2-hydroxy-4-carboxymuconate semialdehyde hemiacetal dehydrogenase: CMV14_06895.
  3,4-Dihydroxyphenylacetaldehyde => 3,4-Dihydroxyphenylacetate. 3,4-Dihydroxyphenylacetaldehyde + NAD+ + H2O <=> 3,4-Dihydroxyphenylacetate + NADH + H+ (R03300, EC 1.2.1.39). Catalysed by phenylacetaldehyde dehydrogenase: CMV14_18560.
  Tyramine => 4-Hydroxyphenylacetaldehyde. Tyramine + H2O + Oxygen <=> 4-Hydroxyphenylacetaldehyde + Ammonia + Hydrogen peroxide (R02382, EC 1.4.3.4). Catalysed by monoamine oxidase: CMV14_00385, CMV14_18555, CMV14_23080.
  4-Hydroxyphenylacetaldehyde <=> 4-Hydroxyphenylacetate. 4-Hydroxyphenylacetaldehyde + NAD+ + H2O <=> 4-Hydroxyphenylacetate + NADH + H+ (R02695, EC 1.2.1.39). Catalysed by phenylacetaldehyde dehydrogenase: CMV14_18560.
  2,5-Dihydroxybenzoate => Maleylpyruvate. 2,5-Dihydroxybenzoate + Oxygen <=> Maleylpyruvate (R02656, EC 1.13.11.4). Catalysed by gentisate 1,2-dioxygenase: CMV14_13130, gtdA (CMV14_18315).
  3-Fumarylpyruvate => Pyruvate + Fumarate. 3-Fumarylpyruvate + H2O <=> Fumarate + Pyruvate (R01085, EC 3.7.1.20). Catalysed by fumarylpyruvate hydrolase: CMV14_12565, CMV14_13110, CMV14_18320.
  4-Hydroxyphenylacetate => 3,4-Dihydroxyphenylacetate. 4-Hydroxyphenylacetate + Oxygen + NADH + H+ <=> 3,4-Dihydroxyphenylacetate + NAD+ + H2O (R02698, EC 1.14.14.9). Catalysed by 4-hydroxyphenylacetate 3-monooxygenase: CMV14_14760.
  4-Hydroxyphenylacetaldehyde => 4-Hydroxyphenylethanol. 4-Hydroxyphenylethanol + NAD+ <=> 4-Hydroxyphenylacetaldehyde + NADH + H+ (R04304, EC 1.1.1.90). Catalysed by aryl-alcohol dehydrogenase: CMV14_06920, CMV14_07005.
  2-Hydroxy-5-carboxymethylmuconate semialdehyde <=> 5-Carboxymethyl-2-hydroxymuconate. 2-Hydroxy-5-carboxymethylmuconate semialdehyde + NADP+ + H2O <=> 5-Carboxymethyl-2-hydroxymuconate + NADPH + H+ (R04419, EC 1.1.1.312). Catalysed by 2-hydroxy-4-carboxymuconate semialdehyde hemiacetal dehydrogenase: CMV14_06895.
  2-Hydroxyhepta-2,4-dienedioate => 2,4-Dihydroxyhept-2-enedioate. 2-Hydroxyhepta-2,4-dienedioate + H2O <=> 2,4-Dihydroxyhept-2-enedioate (R06897, EC 4.2.1.-). Catalysed by 2-oxo-hept-3-ene-1,7-dioate hydratase: CMV14_09975, hpaH (CMV14_14725).
  2,4-Dihydroxyhept-2-enedioate => Succinate semialdehyde. Succinate semialdehyde + Pyruvate <=> 2,4-Dihydroxyhept-2-enedioate (R01647, EC 4.1.2.52). Catalysed by 4-hydroxy-2-oxoheptanedioate aldolase: CMV14_14720, hpaI (CMV14_16080), CMV14_16655.
  Succinate semialdehyde => Succinate. Succinate semialdehyde + NAD+ + H2O <=> Succinate + NADH + H+ (R00713, EC 1.2.1.16). Catalysed by succinate-semialdehyde dehydrogenase / glutarate-semialdehyde dehydrogenase: CMV14_07020, gabD (CMV14_14730), gabD (CMV14_19075).
  Succinate semialdehyde => Succinate. Succinate semialdehyde + NADP+ + H2O <=> Succinate + NADPH + H+ (R00714, EC 1.2.1.16, 1.2.1.79). Catalysed by succinate-semialdehyde dehydrogenase / glutarate-semialdehyde dehydrogenase: CMV14_07020, gabD.
  2-Oxohept-3-enedioate => 2,4-Dihydroxyhept-2-enedioate. 2-Oxohept-3-enedioate + H2O <=> 2,4-Dihydroxyhept-2-enedioate (R04132, EC 4.2.1.-). Catalysed by 2-oxo-hept-3-ene-1,7-dioate hydratase: CMV14_09975, hpaH.
  Dopamine => 3,4-Dihydroxyphenylacetaldehyde. Dopamine + H2O + Oxygen <=> 3,4-Dihydroxyphenylacetaldehyde + Ammonia + Hydrogen peroxide (R04300, EC 1.4.3.4). Catalysed by monoamine oxidase: CMV14_00385, CMV14_18555, CMV14_23080.
  3-Methoxytyramine => 3-Methoxy-4-hydroxyphenylacetaldehyde. 3-Methoxytyramine + H2O + Oxygen <=> 3-Methoxy-4-hydroxyphenylacetaldehyde + Hydrogen peroxide + Ammonia (R04890, EC 1.4.3.4). Catalysed by monoamine oxidase: CMV14_00385, CMV14_18555, CMV14_23080.
  L-Noradrenaline => 3,4-Dihydroxymandelaldehyde. L-Noradrenaline + H2O + Oxygen <=> 3,4-Dihydroxymandelaldehyde + Ammonia + Hydrogen peroxide (R02532, EC 1.4.3.4). Catalysed by monoamine oxidase: CMV14_00385, CMV14_18555, CMV14_23080.
  L-Normetanephrine => 3-Methoxy-4-hydroxyphenylglycolaldehyde. L-Normetanephrine + H2O + Oxygen <=> 3-Methoxy-4-hydroxyphenylglycolaldehyde + Ammonia + Hydrogen peroxide (R04893, EC 1.4.3.4). Catalysed by monoamine oxidase: CMV14_00385, CMV14_18555, CMV14_23080.
  L-Adrenaline => 3,4-Dihydroxymandelaldehyde. L-Adrenaline + H2O + Oxygen <=> 3,4-Dihydroxymandelaldehyde + Methylamine + Hydrogen peroxide (R02919, EC 1.4.3.4). Catalysed by monoamine oxidase: CMV14_00385, CMV14_18555, CMV14_23080.
  L-Metanephrine => 3-Methoxy-4-hydroxyphenylglycolaldehyde. L-Metanephrine + H2O + Oxygen <=> 3-Methoxy-4-hydroxyphenylglycolaldehyde + Hydrogen peroxide + Methylamine (R04894, EC 1.4.3.4). Catalysed by monoamine oxidase: CMV14_00385, CMV14_18555, CMV14_23080.
  3-Hydroxyphenylacetate => 3,4-Dihydroxyphenylacetate. 3-Hydroxyphenylacetate + Oxygen + NADH + H+ <=> 3,4-Dihydroxyphenylacetate + NAD+ + H2O (R03299, EC 1.14.14.9). Catalysed by 4-hydroxyphenylacetate 3-monooxygenase: CMV14_14760.
  3,4-Dihydroxyphenylethyleneglycol <=> 3,4-Dihydroxymandelaldehyde. 3,4-Dihydroxyphenylethyleneglycol + NAD+ <=> 3,4-Dihydroxymandelaldehyde + NADH + H+ (R04880, EC 1.1.1.1). Catalysed by S-(hydroxymethyl)glutathione dehydrogenase / alcohol dehydrogenase: CMV14_04655, CMV14_10050, CMV14_22730; alcohol dehydrogenase, propanol-preferring: CMV14_05305, CMV14_08200, CMV14_24345, CMV14_24900.

## Modules complete in this genome
  Tyrosine degradation, tyrosine => homogentisate (M00044)
